Vitamin B6 metabolism in Prevotella oulorum ATCC 43324
Subsystem of AGORA2 Prevotella oulorum ATCC 43324, a genome-scale metabolic model of Prevotella oulorum ATCC 43324, version 2.01. It holds 9 reactions and 6 genes.
Reactions are grouped by the subsystem they have in other AGORA2 strains.

reaction | equation | compartment | EC | gene rule | PMID
E4PD: Erythrose 4-phosphate dehydrogenase | D-Erythrose 4-phosphate + H2O + NAD+ <-> 4-Phospho-D-erythronate + 2 H+ + NADH | cytoplasm | 1.2.1.72 | B5D19_RS10320 | -
PHTHRDH: NAD-dependent threonine 4-phosphate dehydrogenase | NAD+ + O-Phospho-4-hydroxy-L-threonine <-> 2-Amino-3-oxo-4-phosphonooxybutyrate + H+ + NADH | cytoplasm | 1.1.1.262 | B5D19_RS01235 | -
PLPS: Pyridoxine biosynthesis glutamine amidotransferase | Glyceraldehyde 3-phosphate + L-glutamine + D-ribulose 5-phosphate(2-) -> L-glutamate + 3 H2O + H+ + phosphate + Pyridoxal 5-phosphate | cytoplasm | 2.4.2.- | B5D19_RS00765 or B5D19_RS00770 | -
PYDAMK: Pyridoxamine Kinase | ATP + Pyridoxamine -> ADP + H+ + Pyridoxamine 5-phosphate | cytoplasm | 2.7.1.35 | B5D19_RS02325 | -
PYAM5POr: Pyridoxamine 5-Phosphate Oxidase | H2O + O2 + Pyridoxamine 5-phosphate -> Hydrogen peroxide + Ammonium + Pyridoxal 5-phosphate | cytoplasm | 1.4.3.5 | B5D19_RS10250 | -
PYDXK: Pyridoxal Kinase | ATP + Pyridoxal -> ADP + H+ + Pyridoxal 5-phosphate | cytoplasm | 2.7.1.35 | B5D19_RS02325 | -
PYDXNK: Pyridoxine Kinase | ATP + Pyridoxine -> ADP + H+ + Pyridoxine 5-phosphate | cytoplasm | 2.7.1.35 | B5D19_RS02325 | -
PDX5PO: Pyridoxine 5-Phosphate Oxidase | O2 + Pyridoxine 5-phosphate -> Hydrogen peroxide + Pyridoxal 5-phosphate | cytoplasm | 1.4.3.5 | B5D19_RS10250 | -
PDX5PO2: pyridoxine 5-phosphate oxidase (anaerboic | NAD+ + Pyridoxine 5-phosphate -> H+ + NADH + Pyridoxal 5-phosphate | cytoplasm | 1.4.3.5 | - | -

Genes: B5D19_RS10320, B5D19_RS10250, B5D19_RS01235, B5D19_RS00765, B5D19_RS00770, B5D19_RS02325